Glycolate biosynthesis in Thetidibacter halocola

Class: Organic acid metabolism. Proteins placed by automatic annotation (unreviewed entries).

Sub-pathway: glycolate from 2-phosphoglycolate
Step 1 of 1: phosphoglycolate phosphatase (EC 3.1.3.18). Genes: gph (KB874_07675, A0A8J7WE30)
  2-phosphoglycolate + H2O = glycolate + phosphate [RHEA:14369]
